Pathway: Bacterial secretion system - Agromyces mangrovi Wang et al. 2018
KEGG pathway amav03070
Organism: Agromyces mangrovi Wang et al. 2018 (Prokaryotes > Bacteria > Actinomycetota > Agromyces)
The steps and any description are KEGG's general ones. This genome's genes are matched to them by orthology.
Class: Environmental Information Processing > Membrane transport

Genes
  secD_1 (GCM10025877_00340): protein translocase subunit SecD [K03072]
  secD_2 (GCM10025877_34790): protein translocase subunit SecD [K03072]
  secF_1 (GCM10025877_00330): protein-export membrane protein SecF [K03074]
  secF_2 (GCM10025877_34780): protein-export membrane protein SecF [K03074]
  GCM10025877_20730: hypothetical protein [K03073]
  GCM10025877_34080: hypothetical protein [K03075]
  secY (GCM10025877_08050): protein translocase subunit SecY [K03076]
  GCM10025877_00350: hypothetical protein [K03210]
  GCM10025877_34800: hypothetical protein [K03210]
  GCM10025877_15780: membrane protein insertase YidC [K03217]
  GCM10025877_32810: hypothetical protein [K03217]
  GCM10025877_32820: hypothetical protein [K03217]
  secA (GCM10025877_27630): protein translocase subunit SecA [K03070; EC 7.4.2.8]
  GCM10025877_01670: hypothetical protein [K03110]
  ffh (GCM10025877_01650): signal recognition particle protein [K03106; EC 3.6.5.4]
  tatA (GCM10025877_33110): Sec-independent protein translocase protein TatA [K03116]
  GCM10025877_03420: translocase [K03117]
  tatC (GCM10025877_33100): Sec-independent protein translocase protein TatC [K03118]
